Organism: Weissella diestrammenae. Proteins placed by automatic annotation (unreviewed entries).

Sub-pathway: L-homoserine from L-aspartate
Step 1 of 3: aspartate kinase (EC 2.7.2.4). Genes: H9L19_05810 (A0A7G9T484)
  L-aspartate + ATP = 4-phospho-L-aspartate + ADP [RHEA:23776]
Step 2 of 3: aspartate-semialdehyde dehydrogenase (EC 1.2.1.11). Genes: asd (H9L19_05845, A0A7G9T489)
  L-aspartate 4-semialdehyde + phosphate + NADP(+) = 4-phospho-L-aspartate + NADPH + H(+) [RHEA:24284]

Pathway: L-methionine biosynthesis via de novo pathway (amino-acid biosynthesis) in Weissella diestrammenae.
